AGORA2 Enterorhabdus mucosicola DSM 19490: Urea cycle
Organism: Enterorhabdus mucosicola DSM 19490
5 reactions and 4 genes.

- Acetyl-CoA + L-glutamate -> N-acetyl-L-glutamate(2-) + Coenzyme A + proton in the cytosol. N-acetylglutamate synthase (EC 2.3.1.1), encoded by G503_RS0110535.
- 2-acetamido-5-oxopentanoate + Nicotinamide adenine dinucleotide phosphate + hydrogenphosphate <-> N-acetyl-L-gamma-glutamyl phosphate(3-) + proton + Nicotinamide adenine dinucleotide phosphate - reduced in the cytosol. N-acetyl-g-glutamyl-phosphate reductase (EC 1.2.1.38), encoded by G503_RS0110540.
- L-Glutamate 5-semialdehyde -> 1-Pyrroline-5-carboxylate + Water + proton in the cytosol. L-Glutamate 5-Semialdehyde Dehydratase (Spontaneous), no gene assigned.
- Carbamoyl phosphate + Ornithine <-> L-citrulline + proton + hydrogenphosphate in the cytosol. ornithine carbamoyltransferase (EC 2.1.3.3), encoded by G503_RS0109935 or G503_RS0108205.
- proton + Ornithine -> Carbon dioxide + Putrescine in the cytosol. Ornithine Decarboxylase (EC 4.1.1.17), no gene assigned.

Genes: G503_RS0110535, G503_RS0110540, G503_RS0109935, G503_RS0108205